Organism: Klebsiella pneumoniae IS43. Proteins placed by automatic annotation (unreviewed entries).

Member: apolipoprotein N-acyltransferase (EC 2.3.1.269). Genes: lnt (W1DE77)
  N-terminal S-1,2-diacyl-sn-glyceryl-L-cysteinyl-[lipoprotein] + a glycerophospholipid = N-acyl-S-1,2-diacyl-sn-glyceryl-L-cysteinyl-[lipoprotein] + a 2-acyl-sn-glycero-3-phospholipid + H(+) [RHEA:48228]

Pathway: lipoprotein biosynthesis (N-acyl transfer) (protein modification) in Klebsiella pneumoniae IS43.
